Organism: Vaccinium macrocarpon
Source: MapMan bin assignment (PLAZA 5.0)

Genes assigned to this bin (2):
- vmacro01014
- vmacro01015

MapMan bin: Lipid metabolism > phytosterol biosynthesis > plant sterol pathway > obtusifoliol 14-alpha demethylase
Identifier: 5.5.1.2
Parent bin: Lipid metabolism > phytosterol biosynthesis > plant sterol pathway
